pentose phosphate pathway (partial)

Organism: Solanum tuberosum
Source: PotatoCyc_SGN Gramene table (computationally predicted pathway/genome database)

Reaction steps:
1. D-erythrose 4-phosphate + D-xylulose 5-phosphate <=> β-D-fructofuranose 6-phosphate + D-glyceraldehyde 3-phosphate (EC 2.2.1.1; 2TRANSKETO-RXN)
   enzyme: TRANSKETOLASE, encoded by SGNU268937, SGNU268935
2. D-ribulose 5-phosphate <=> D-xylulose 5-phosphate (EC 5.1.3.1; RIBULP3EPIM-RXN)
   enzyme: D-RIBULOSE-5-PHOSPHATE 3-EPIMERASE, encoded by SGNU273753
3. D-ribose 5-phosphate + D-xylulose 5-phosphate <=> D-sedoheptulose 7-phosphate + D-glyceraldehyde 3-phosphate (EC 2.2.1.1; 1TRANSKETO-RXN)
   enzyme: TRANSKETOLASE, encoded by SGNU268937, SGNU268935
   follows step 1

Genes (3): SGNU268937, SGNU268935, SGNU273753

Identifier: P21-PWY
Synonyms: pentose phosphate pathway, Mycoplasma pneumonia
Pathway class: Pentose Phosphate Pathways
Evidence in the reference record: computational
